Inositol phosphate metabolism - Micropruina glycogenica
KEGG pathway mgg00562
Organism: Micropruina glycogenica (Prokaryotes > Bacteria > Actinomycetota > Micropruina)
Projected from a reference pathway through KEGG orthologs, so not all of it need apply to this organism.
Class: Metabolism > Carbohydrate metabolism

Reactions:
- Glycerone phosphate => D-Glyceraldehyde 3-phosphate. D-Glyceraldehyde 3-phosphate <=> Glycerone phosphate (R01015, EC 5.3.1.1). Catalysed by triosephosphate isomerase (TIM): tpiA (MPLG2_2054).
- scyllo-Inositol <=> 2,4,6/3,5-Pentahydroxycyclohexanone. scyllo-Inositol + NADP+ <=> 2,4,6/3,5-Pentahydroxycyclohexanone + NADPH + H+ (R09954, EC 1.1.1.-). Catalysed by scyllo-inositol 2-dehydrogenase (NADP+): yulF (MPLG2_3180).
